CRISPR-Cas system in Thermoanaerobacter italicus Ab9

Genome GCF_000025645.1 (Clostridia); 16 of 46 orthologous groups present.

- Cas3, CRISPR-Cas type I system-associated endonuclease/helicase Cas3 (COG1203): THIT_RS11410 (WP_012996179.1, 785 aa)
- Cmr4, CRISPR-Cas system type III CMR-effector complex subunit Cmr4, RAMP superfamily Cas7 group (COG1336): THIT_RS03490 (WP_012994794.1, 322 aa), THIT_RS06750 (WP_012995399.1, 398 aa)
- Cas2, CRISPR/Cas system-associated endoribonuclease Cas2 (COG1343): THIT_RS11375 (WP_012996174.1, 87 aa)
- Cas10, CRISPR/Cas system-associated protein Cas10, large subunit of type III CRISPR-Cas systems, contains HD superfamily nuclease domain (COG1353): THIT_RS03505 (WP_012994797.1, 906 aa)
- Cmr1, CRISPR-Cas system type III CMR-effector complex subunit Cmr1, RAMP superfamily Cas7 group (COG1367): THIT_RS03475 (WP_012994791.1, 443 aa), THIT_RS06765 (WP_012995402.1, 338 aa)
- Cas4, CRISPR/Cas system-associated exonuclease Cas4, RecB family (COG1468): THIT_RS09010 (WP_012995767.1, 186 aa), THIT_RS11385 (WP_012996176.1, 165 aa)
- Cas1, CRISPR-Cas system-associated integrase Cas1 (COG1518): THIT_RS11380 (WP_012996175.1, 330 aa)
- Csm4, CRISPR-Cas system type III CSM-effector complex subunit Csm4, RAMP superfamily Cas5 group (COG1567): THIT_RS06740 (WP_012995398.1, 347 aa)
- Cas6, CRISPR/Cas system endoribonuclease Cas6, RAMP superfamily (COG1583): THIT_RS11430 (WP_245522830.1, 111 aa), THIT_RS11440 (WP_044018970.1, 144 aa)
- Cmr6, CRISPR/Cas system CMR subunit Cmr6, Cas7 group, RAMP superfamily (COG1604): THIT_RS03500 (WP_012994796.1, 267 aa), THIT_RS06760 (WP_012995401.1, 416 aa)
- Cas5, CRISPR/Cas system-associated protein Cas5, RAMP superfamily (COG1688): THIT_RS11415 (WP_012996180.1, 237 aa)
- Cmr3, CRISPR-Cas system type III CMR-effector complex subunit Cmr3, RAMP superfamily Cas5 group (COG1769): THIT_RS03510 (WP_012994798.1, 356 aa)
- Cmr5, CRISPR-Cas system type III CMR-effector complex small subunit Cmr5 (COG3337): THIT_RS03495 (WP_012994795.1, 135 aa)
- Csa3, CRISPR-associated protein Csa3, CARF domain (COG3415): THIT_RS02505 (WP_050749454.1, 184 aa)
- Cas7, CRISPR-Cas system type I effector complex subunit Cas7,  RAMP superfamily (COG3649): THIT_RS11420 (WP_012996181.1, 304 aa)
- Cas8b1, CRISPR-Cas system type I-B effector complex large subunit Cas8b1 (COG5938): THIT_RS11425 (WP_012996182.1, 592 aa)
Not found in this genome: Csm5 (COG1332), Csm3 (COG1337), Csm2 (COG1421), Csx1 (COG1517), Cas7 (COG1857), Cas3 (COG2254), Cas9 (COG3513), Csm6 (COG4006), Cas4 (COG4343), Cas6a (COG5551), Cas10d (COG5930), Cas12a (COG5931), Cas3f (COG5932), Cas5f (COG5933), Cas6e (COG5934), Cas6f (COG5935), Cas7f (COG5936), Cas8a4 (COG5937), Cas8b2 (COG5939), Cas8b3 (COG5940), Cas8c (COG5941), Cas8e (COG5942), Cas8f (COG5943), Cas8g1 (COG5944), Csb1gr7 (COG5945), Csb5gr5 (COG5946), Csc1gr5 (COG5947), Csc2gr7 (COG5948), Cse2gr11 (COG5949), Csx10gr5 (COG5950)
